Reactions with no subsystem in Bacillus subtilis subsp subtilis str RO NN 1
Subsystem of AGORA2 Bacillus subtilis subsp subtilis str RO NN 1, a genome-scale metabolic model of Bacillus subtilis subsp subtilis str RO NN 1, version 2.01. It holds 22 reactions and 37 genes.

1. ATP synthase (four protons for one ATP) (ATPS4), EC 3.6.3.14
   ADP [cytosol] + 4 H+ [extracellular space] + phosphate [cytosol] => ATP [cytosol] + H2O [cytosol] + 3 H+ [cytosol]
   Genes: I33_RS17770 and I33_RS17785 and unknown genes and I33_RS17765 and I33_RS17780 and unknown gene and I33_RS17805 and I33_RS17775

2. cytochrome oxidase bd (ubiquinol-8: 2 protons) (CYTBD), EC 1.10.3.14
   2 H+ [cytosol] + 0.5 O2 [cytosol] + Ubiquinol-8 [cytosol] => H2O [cytosol] + 2 H+ [extracellular space] + Ubiquinone-8 [cytosol]
   Genes: ((I33_RS14535 or I33_RS18740) and (I33_RS14530 or I33_RS18745)) or unknown genes and I33_RS13485 and unknown genes and I33_RS18735 and unknown gene and I33_RS18730 and unknown genes

3. menaquinol oxidase (7:2 protons) (CYTB_B3), EC 1.10.3.12
   4 H+ [cytosol] + Menaquinol 7 [cytosol] + 0.5 O2 [cytosol] => H2O [cytosol] + 4 H+ [extracellular space] + Menaquinone 7 [cytosol]
   Genes: I33_RS18430 and I33_RS18435 and I33_RS18440 and I33_RS18445

4. Cytochrome-c reductase (menaquinol 7: 3 protons) (CYOR3), EC 1.10.2.2
   2 Ferricytochrome c [cytosol] + H+ [cytosol] + Menaquinol 7 [cytosol] <=> 2 Ferrocytochrome C [cytosol] + 3 H+ [extracellular space] + Menaquinone 7 [cytosol]
   Genes: I33_RS10810 and I33_RS10800 and I33_RS10805

5. cytochrome-c oxidase (2 protons) (CYO1b), EC 1.9.3.1
   2 Ferrocytochrome C + 2 H+ + 0.5 O2 => 2 Ferricytochrome c + H2O  (cytosol)
   Genes: I33_RS07790 or I33_RS07805 or I33_RS07795 or I33_RS07800

6. cytochrome-c oxidase (H+/e- = 2) (CYOO3), EC 1.9.3.1
   2 Ferrocytochrome C [cytosol] + 6 H+ [cytosol] + 0.5 O2 [cytosol] => 2 Ferricytochrome c [cytosol] + H2O [cytosol] + 4 H+ [extracellular space]
   Genes: I33_RS07805 and I33_RS07800 and I33_RS07790 and I33_RS07795

7. FMNH2-dependent monooxygenase (FDMO), EC 1.14.14.5
   Reduced FMN + Isethionic acid + O2 => FMN + glycolaldehyde + H2O + H+ + Sulfite  (cytosol)
   Genes: I33_RS04725

8. FMNH2-dependent monooxygenase (methanesulfonate) (FDMO2), EC 1.14.14.34, 1.14.14.5, 1.14.14.
   Reduced FMN + methanesulfonate + O2 => formaldehyde + FMN + H2O + H+ + Sulfite  (cytosol)
   Genes: I33_RS04725

9. FMNH2-dependent monooxygenase (ethanesulfonate) (FDMO3)
   ethanesulfonate + Reduced FMN + O2 => Acetaldehyde + FMN + H2O + H+ + Sulfite  (cytosol)
   Genes: I33_RS04725

10. FMNH2-dependent monooxygenase (butanesulfonate) (FDMO4), EC 1.14.14.5
   butanesulfonate + Reduced FMN + O2 => Butanal + FMN + H2O + H+ + Sulfite  (cytosol)
   Genes: I33_RS04725

11. FMN-dependent monooxygenase (hexanesulfonate) (FDMO5)
   Reduced FMN + hexanesulfonate + O2 => FMN + H2O + H+ + hexanal + Sulfite  (cytosol)
   Genes: I33_RS04725

12. FMNH2-dependent monooxygenase (sulfoacetate) (FDMO6)
   Reduced FMN + O2 + sulfoacetate => FMN + glyoxylate + H2O + H+ + Sulfite  (cytosol)
   Genes: I33_RS04725

13. hydrogenase (ubiquinone-8: 2 protons) (HYD1), EC 1.12.99.6
   Hydrogen [cytosol] + 2 H+ [cytosol] + Ubiquinone-8 [cytosol] => 2 H+ [extracellular space] + Ubiquinol-8 [cytosol]
   Genes: unknown genes and (I33_RS18745 or I33_RS14530) and unknown genes

14. NADH dehydrogenase (ubiquinone-8 ) (NADH5), EC 1.6.5.3
   H+ + NADH + Ubiquinone-8 => NAD+ + Ubiquinol-8  (cytosol)
   Genes: (I33_RS15435 or I33_RS15360 or I33_RS06470) or I33_RS01140

15. NADH dehydrogenase (demethylmenaquinone-8 & 0 protons) (NADH9), EC 1.6.5.3
   2-Demethylmenaquinone 8 + H+ + NADH => 2-Demethylmenaquinol 8 + NAD+  (cytosol)
   Genes: (I33_RS06470 or I33_RS15360 or I33_RS15435) or I33_RS01140

16. Nitrate reductase (Ubiquinol-8) (NO3R1), EC 1.7.99.4
   2 H+ [cytosol] + Nitrate [cytosol] + Ubiquinol-8 [cytosol] => H2O [cytosol] + 2 H+ [extracellular space] + Nitrite [cytosol] + Ubiquinone-8 [cytosol]
   Genes: I33_RS01830 or (I33_RS18000 and I33_RS17990 and I33_RS18005 and I33_RS17995)

17. nitrite Reductase (NADH) (NTRIR2x), EC 1.7.1.15
   5 H+ + 3 NADH + Nitrite => 2 H2O + 3 NAD+ + Ammonium  (cytosol)
   Genes: I33_RS01820 and I33_RS01830 and (I33_RS01825 or I33_RS01835)

18. Nitrite reductase (NADP) (NTRIR2y), EC 1.7.1.4
   5 H+ + 3 NADPH + Nitrite => 2 H2O + 3 NADP+ + Ammonium  (cytosol)
   Genes: (I33_RS01835 or I33_RS01825) or I33_RS01820

19. cytochrome oxidase bd (menaquinol-8: 2 protons) (CYTBD2), EC 1.10.3.12
   2 H+ [cytosol] + Menaquinol 8 [cytosol] + 0.5 O2 [cytosol] => H2O [cytosol] + 2 H+ [extracellular space] + Menaquinone 8 [cytosol]
   Genes: (I33_RS14530 or I33_RS18745) or (I33_RS18740 or I33_RS14535) or I33_RS13485

20. NADH dehydrogenase (menaquinone-8 & 0 protons) (NADH10), EC 1.6.5.3
   H+ + Menaquinone 8 + NADH => Menaquinol 8 + NAD+  (cytosol)
   Genes: (I33_RS06470 or I33_RS15360 or I33_RS15435) or I33_RS01140

21. Nitrate reductase (Menaquinol-8) (NO3R2), EC 1.7.99.4
   2 H+ [cytosol] + Menaquinol 8 [cytosol] + Nitrate [cytosol] => H2O [cytosol] + 2 H+ [extracellular space] + Menaquinone 8 [cytosol] + Nitrite [cytosol]
   Genes: (I33_RS01835 or I33_RS01825) or I33_RS01830 or (I33_RS17995 and I33_RS18005 and I33_RS17990 and I33_RS18000)

22. bio1
   0.0079397 10-Formyltetrahydrofolate + 0.0079397 2-Demethylmenaquinone 8 + 0.0079397 5-Methyltetrahydrofolate + 0.0079397 acyl carrier protein + 0.0018061 Peptidoglycan polymer (n subunits) + 0.0079397 Adenosylcobalamin + 0.0018061 Anteisoheptadecanoyllipoteichoic acid (n=24), linked, unsubstituted + 0.0018061 Anteisoheptadecanoyllipoteichoic acid (n=24), linked, N-acetyl-D-glucosamine + 0.0018061 Anteisoheptadecanoyllipoteichoic acid (n=24), linked, D-alanine substituted + 0.0018061 Anteisoheptadecanoyllipoteichoic acid (n=24), linked, glucose substituted + 0.26756 L-alanine + 0.0079397 S-Adenosyl-L-methionine + 0.1934 L-arginine + 0.14833 L-asparagine + 0.14833 L-aspartate + 41.2914 ATP + 0.0079397 calcium(2+) + 0.0079397 Chloride + 0.0085871 cardiolipin (tetraoctadecanoyl, n-C18:0) + 0.0085871 cardiolipin (14-methyl-hexadecanoyl, anteiso-C17) + 0.0085871 cardiolipin (15-methyl-hexadecanoyl, iso-C17) + 0.0079397 CoA + 0.0079397 Co2+ + 0.026124 CTP + 0.0079397 Cu2+ + 0.056954 L-cysteine + 0.015077 dATP + 0.011798 dCTP + 0.011798 dGTP + DNA replication + 0.015077 dTTP + 0.0079397 FAD + 0.0079397 Fe2+ + 0.0079397 Fe3+ + 0.261 L-glutamine + 0.261 L-glutamate + 0.40933 Glycine + 0.0018061 glycerol teichoic acid (n=45), linked, unsubstituted + 0.0018061 glycerol teichoic acid (n=45), linked, D-ala substituted + 0.0018061 glycerol teichoic acid (n=45), linked, glucose substituted + 0.0079397 Reduced glutathione + 0.042403 GTP + 41.257 H+ + 0.081948 L-histidine + 0.0018061 Isoheptadecanoyllipoteichoic acid (n=24), linked, unsubstituted + 0.0018061 Isoheptadecanoyllipoteichoic acid (n=24), linked, N-acetyl-D-glucosamine + 0.0018061 Isoheptadecanoyllipoteichoic acid (n=24), linked, D-alanine substituted + 0.0018061 Isoheptadecanoyllipoteichoic acid (n=24), linked, glucose substituted + 0.27043 L-isoleucine + 0.0079397 potassium + 0.34746 L-leucine + 0.3237 L-lysine + 0.1135 L-methionine + 0.0079397 magnesium + 0.0079397 Mn2+ + 0.0079397 Menaquinone 8 + 0.0079397 NAD+ + 0.0079397 NADP+ + 0.0085871 phosphatidylethanolamine (dioctadecanoyl, n-C18:0) + 0.0085871 Phosphatidylethanolamine (14-methyl-hexadecanoyl, anteiso-C17) + 0.0085871 Phosphatidylethanolamine (15-methyl-hexadecanoyl, iso-C17) + 0.0085871 Phosphatidylglycerol (dioctadecanoyl, n-C18:0) + 0.0085871 Phosphatidylglycerol (14-methyl-hexadecanoyl, anteiso-C17) + 0.0085871 Phosphatidylglycerol (15-methyl-hexadecanoyl, iso-C17) + 0.17619 L-phenylalanine + 0.0079397 Protoheme + 0.16103 L-proline + Protein biosynthesis + 0.0079397 Putrescine + 0.0079397 Pyridoxal 5-phosphate + 0.0079397 Ubiquinone-8 + 0.0079397 Riboflavin + RNA transcription + 0.21675 L-serine + 0.0079397 Siroheme + 0.0079397 sulfate + 0.0079397 Spermidine + 0.0018061 Stearoyllipoteichoic acid (n=24), linked, unsubstituted + 0.0018061 Stearoyllipoteichoic acid (n=24), linked, N-acetyl-D-glucosamine + 0.0018061 Stearoyllipoteichoic acid (n=24), linked, D-alanine substituted + 0.0018061 Stearoyllipoteichoic acid (n=24), linked, glucose substituted + 0.0018061 minor teichoic acid (acetylgalactosamine glucose phosphate, n=30) + 0.001806 teichuronic acid (GlcA + GalNac, 45 repeating unit) + 0.0079397 5,6,7,8-Tetrahydrofolate + 0.0079397 Thiamine diphosphate + 0.18684 L-threonine + 0.054496 L-tryptophan + 0.11104 L-tyrosine + 0.0018061 Undecaprenyl diphosphate + 0.001806 UDP-D-glucuronate + 0.028225 UTP + 0.30772 L-valine + 0.0079397 Zinc => 0.0072242 Peptidoglycan polymer (n-1 subunits) + 41.257 ADP + 0.0079397 apoprotein + Produced biomass + 0.0079397 Cobinamide + 0.0079397 5,6-Dimethylbenzimidazole + 45.354 H2O + 41.2491 phosphate + 0.1849 Diphosphate  (cytosol)